Carbon fixation pathways in prokaryotes - Malaciobacter halophilus
KEGG pathway ahs00720
Organism: Malaciobacter halophilus (Prokaryotes > Bacteria > Campylobacterota > Malaciobacter)
Genes are placed on KEGG's reference pathway by orthology. The organism may not use every step.
Class: Metabolism > Energy metabolism

[Phosphate acetyltransferase-acetate kinase pathway, acetyl-CoA => acetate (module M00579, complete in this genome)]
(1) Acetyl-CoA <=> Acetyl phosphate. Acetyl-CoA + Orthophosphate <=> CoA + Acetyl phosphate (R00230, EC 2.3.1.8). Catalysed by phosphate acetyltransferase: pta (AHALO_0564).
(2) Acetyl phosphate <=> Acetate. ATP + Acetate <=> ADP + Acetyl phosphate (R00315, EC 2.7.2.1). Catalysed by acetate kinase: ackA1 (AHALO_0563), ackA2 (AHALO_0565).

[Reductive citrate cycle (Arnon-Buchanan cycle) (module M00173, partly present)]
(1) Acetyl-CoA => Pyruvate. 2 Reduced ferredoxin + Acetyl-CoA + CO2 + 2 H+ <=> 2 Oxidized ferredoxin + Pyruvate + CoA (R01196, EC 1.2.7.1, 1.2.7.11). Catalysed by 2-oxoglutarate/2-oxoacid ferredoxin oxidoreductase subunit alpha: oorA (AHALO_1792); 2-oxoglutarate/2-oxoacid ferredoxin oxidoreductase subunit beta: oorB (AHALO_1793); pyruvate-ferredoxin/flavodoxin oxidoreductase: por (AHALO_0171). Alternatively: Pyruvate + CoA + Oxidized flavodoxin <=> Acetyl-CoA + CO2 + Reduced flavodoxin (R10866, EC 1.2.8.1). Catalysed by pyruvate-ferredoxin/flavodoxin oxidoreductase: por.
(2) Pyruvate => Phosphoenolpyruvate. Reaction R00199 or R00206. No gene is listed for this step.
(3) Phosphoenolpyruvate => Oxaloacetate. Reaction R00345. No gene is listed for this step.
- Alternative to steps 2-3: Pyruvate => Oxaloacetate. ATP + Pyruvate + HCO3- <=> ADP + Orthophosphate + Oxaloacetate (R00344, EC 6.4.1.1). Catalysed by pyruvate carboxylase subunit A: pycA (AHALO_1064); pyruvate carboxylase subunit B: oadA (AHALO_1372).
(4) Oxaloacetate => (S)-Malate. (S)-Malate + NAD+ <=> Oxaloacetate + NADH + H+ (R00342, EC 1.1.1.37). Catalysed by malate dehydrogenase: mdh (AHALO_1738).
(5) (S)-Malate <=> Fumarate. (S)-Malate <=> Fumarate + H2O (R01082, EC 4.2.1.2). Catalysed by fumarate hydratase, class I: fumA (AHALO_1278); fumarate hydratase, class II: fumC (AHALO_1276).
(6) Fumarate <=> Succinate. Quinone + Succinate <=> Hydroquinone + Fumarate (R02164, EC 1.3.5.1). Catalysed by succinate dehydrogenase flavoprotein subunit: frdA1 (AHALO_2293), frdA2 (AHALO_2460); succinate dehydrogenase iron-sulfur subunit: frdB1 (AHALO_2294), frdB2 (AHALO_2459); succinate dehydrogenase subunit C: frdC1 (AHALO_2292), frdC2 (AHALO_2461).
(7) Succinate => Succinyl-CoA. ATP + Succinate + CoA <=> ADP + Orthophosphate + Succinyl-CoA (R00405, EC 6.2.1.5). Catalysed by succinyl-CoA synthetase alpha subunit: sucD (AHALO_2306); succinyl-CoA synthetase beta subunit: sucC (AHALO_2305).
(8) Succinyl-CoA => 2-Oxoglutarate. 2 Reduced ferredoxin + Succinyl-CoA + CO2 + 2 H+ <=> 2 Oxidized ferredoxin + 2-Oxoglutarate + CoA (R01197, EC 1.2.7.11, 1.2.7.3). Catalysed by 2-oxoglutarate/2-oxoacid ferredoxin oxidoreductase subunit alpha: oorA; 2-oxoglutarate/2-oxoacid ferredoxin oxidoreductase subunit beta: oorB; 2-oxoglutarate ferredoxin oxidoreductase subunit delta: oorD (AHALO_1791); 2-oxoglutarate ferredoxin oxidoreductase subunit gamma: oorC (AHALO_1794).
(9) 2-Oxoglutarate => Isocitrate. Isocitrate + NADP+ <=> 2-Oxoglutarate + CO2 + NADPH + H+ (R00267, EC 1.1.1.42). Catalysed by isocitrate dehydrogenase: icd (AHALO_1594).
(10) Isocitrate => cis-Aconitate. Isocitrate <=> cis-Aconitate + H2O (R01900, EC 4.2.1.3). Catalysed by aconitate hydratase 2 / 2-methylisocitrate dehydratase: acnB (AHALO_1101).
(11) cis-Aconitate => Citrate. Citrate <=> cis-Aconitate + H2O (R01325, EC 4.2.1.3). Catalysed by aconitate hydratase 2 / 2-methylisocitrate dehydratase: acnB.
(12) Citrate => (3S)-Citryl-CoA. Reaction R01322. No gene is listed for this step.
(13) (3S)-Citryl-CoA => Oxaloacetate + Acetyl-CoA. Reaction R00354. No gene is listed for this step.

[Further reactions]
- Acetyl-CoA => Malonyl-CoA. ATP + Acetyl-CoA + HCO3- <=> ADP + Orthophosphate + Malonyl-CoA (R00742, EC 6.4.1.2). Catalysed by acetyl-CoA carboxylase, biotin carboxylase subunit: accC (AHALO_0068); acetyl-CoA carboxylase carboxyl transferase subunit alpha: accA (AHALO_0327); acetyl-CoA carboxylase carboxyl transferase subunit beta: accD (AHALO_0526); acetyl-CoA carboxylase biotin carboxyl carrier protein: accB (AHALO_0069).
- L-erythro-3-Methylmalyl-CoA => 2-Methylfumaryl-CoA. L-erythro-3-Methylmalyl-CoA <=> 2-Methylfumaryl-CoA + H2O (R05076, EC 4.2.1.148). Catalysed by 2-methylfumaryl-CoA hydratase: AHALO_1280.
- 10-Formyltetrahydrofolate => 5,10-Methenyltetrahydrofolate. 5,10-Methenyltetrahydrofolate + H2O <=> 10-Formyltetrahydrofolate + H+ (R01655, EC 3.5.4.9). Catalysed by methylenetetrahydrofolate dehydrogenase (NADP+) / methenyltetrahydrofolate cyclohydrolase: folD (AHALO_0774).
- 5,10-Methenyltetrahydrofolate => 5,10-Methylenetetrahydrofolate. 5,10-Methylenetetrahydrofolate + NADP+ <=> 5,10-Methenyltetrahydrofolate + NADPH (R01220, EC 1.5.1.5). Catalysed by methylenetetrahydrofolate dehydrogenase (NADP+) / methenyltetrahydrofolate cyclohydrolase: folD.
- Acetate => Acetyl-CoA. ATP + Acetate + CoA <=> AMP + Diphosphate + Acetyl-CoA (R00235, EC 6.2.1.1). Catalysed by acetyl-CoA synthetase: AHALO_1281.

[Modules complete in this genome]
- Phosphate acetyltransferase-acetate kinase pathway, acetyl-CoA => acetate (M00579)
